Organism: Megamonas hypermegale NCTC10570, genome GCF_900187035.1 (Negativicutes); 21 of 21 orthologous groups of one pathway present.

- RpsA, Ribosomal protein S1 (COG0539): CKV65_RS05095 (WP_027890615.1, 376 aa)
- RpsB, Ribosomal protein S2 (COG0052): CKV65_RS02595 (WP_027890845.1, 244 aa)
- RpsC, Ribosomal protein S3 (COG0092): CKV65_RS07300 (WP_027889355.1, 224 aa)
- RpsD, Ribosomal protein S4 or related protein (COG0522): CKV65_RS07200 (WP_027889373.1, 197 aa)
- RpsE, Ribosomal protein S5 (COG0098): CKV65_RS07245 (WP_027889366.1, 166 aa)
- RpsF, Ribosomal protein S6 (COG0360): CKV65_RS09285 (WP_027889052.1, 95 aa)
- RpsG, Ribosomal protein S7 (COG0049): CKV65_RS07350 (WP_008538887.1, 156 aa)
- RpsH, Ribosomal protein S8 (COG0096): CKV65_RS07260 (WP_027889363.1, 132 aa)
- RpsI, Ribosomal protein S9 (COG0103): CKV65_RS01555 (WP_008538697.1, 129 aa)
- RpsJ, Ribosomal protein S10 (COG0051): CKV65_RS07335 (WP_027889349.1, 103 aa)
- RpsK, Ribosomal protein S11 (COG0100): CKV65_RS07205 (WP_018998532.1, 130 aa)
- RpsL, Ribosomal protein S12 (COG0048): CKV65_RS07355 (WP_008538888.1, 125 aa)
- RpsM, Ribosomal protein S13 (COG0099): CKV65_RS07210 (WP_027889372.1, 122 aa)
- RpsN, Ribosomal protein S14 (COG0199): CKV65_RS07265 (WP_027889362.1, 61 aa)
- RpsO, Ribosomal protein S15P/S13E (COG0184): CKV65_RS09940 (WP_027889962.1, 88 aa)
- RpsP, Ribosomal protein S16 (COG0228): CKV65_RS03210 (WP_027889695.1, 91 aa)
- RpsQ, Ribosomal protein S17 (COG0186): CKV65_RS07285 (WP_027889358.1, 85 aa)
- RpsR, Ribosomal protein S18 (COG0238): CKV65_RS09275 (WP_008539206.1, 77 aa)
- RpsS, Ribosomal protein S19 (COG0185): CKV65_RS07310 (WP_027889354.1, 93 aa)
- RpsT, Ribosomal protein S20 (COG0268): CKV65_RS06740 (WP_027889448.1, 88 aa)
- RpsU, Ribosomal protein S21 (COG0828): CKV65_RS03060 (WP_027889666.1, 60 aa)

Pathway or system: Ribosome 30S subunit.
